Sucrose metabolism in Porcincola intestinalis

Class: Glycan biosynthesis. Proteins placed by automatic annotation (unreviewed entries).

Other members. Genes: FYJ35_13495 (A0A6L5X8U3)
